Base excision repair - Paraphotobacterium marinum
KEGG pathway pmai03410
Organism: Paraphotobacterium marinum (Prokaryotes > Bacteria > other Gammaproteobacteria > Paraphotobacterium)
Genes are placed on KEGG's reference pathway by orthology. The organism may not use every step.
Class: Genetic Information Processing > Replication and repair

Genes
- nth (CF386_00685): endonuclease III [K10773; EC 3.2.2.-, 4.2.99.18]
- CF386_04630: uracil-DNA glycosylase [K03648; EC 3.2.2.27]
- CF386_01925: hypothetical protein [K03575; EC 3.2.2.31]
- CF386_01930: hypothetical protein [K03575; EC 3.2.2.31]
- CF386_05690: 3-methyladenine DNA glycosylase [K03652; EC 3.2.2.21]
- CF386_02850: DNA-formamidopyrimidine glycosylase [K10563; EC 3.2.2.23, 4.2.99.18]
- CF386_09970: DNA-3-methyladenine glycosylase I [K01246; EC 3.2.2.20]
- CF386_00945: exodeoxyribonuclease III [K01142; EC 3.1.11.2]
- recJ (CF386_04680): single-stranded-DNA-specific exonuclease RecJ [K07462; EC 3.1.-.-]
- CF386_05500: DNA ligase [K01972; EC 6.5.1.2]
